L-leucine biosynthesis in Halalkalibaculum roseum

Class: Amino-acid biosynthesis. Proteins placed by automatic annotation (unreviewed entries).

Sub-pathway: L-leucine from 3-methyl-2-oxobutanoate
Step 4 of 4: branched-chain-amino-acid transaminase (EC 2.6.1.42). Genes: G3570_04135 (A0A6M1SUM5)
  L-isoleucine + 2-oxoglutarate = (S)-3-methyl-2-oxopentanoate + L-glutamate [RHEA:24801]
  L-leucine + 2-oxoglutarate = 4-methyl-2-oxopentanoate + L-glutamate [RHEA:18321]
  L-valine + 2-oxoglutarate = 3-methyl-2-oxobutanoate + L-glutamate [RHEA:24813]
